L-proline biosynthesis III

Organism: Zea mays Oh43
Source: MaizeGDB_E2P2_Oh43 E2P2 pathway table (computationally predicted pathway/genome database)

Reactions in order:
1. L-glutamate + ATP => γ-L-glutamyl 5-phosphate + ADP (EC 2.7.2.11; GLUTKIN-RXN)
   enzyme: glutamate 5-kinase, encoded by Zm00039ab139570, Zm00039ab295410, Zm00039ab355030, Zm00039ab375620
2. γ-L-glutamyl 5-phosphate + NADPH + H+ => L-glutamate 5-semialdehyde + phosphate + NADP+ (EC 1.2.1.41; GLUTSEMIALDEHYDROG-RXN)
   enzyme: glutamate-5-semialdehyde dehydrogenase, encoded by Zm00039ab139570, Zm00039ab295410, Zm00039ab355030, Zm00039ab375620
3. L-ornithine + 2-oxoglutarate => L-glutamate + L-glutamate 5-semialdehyde (EC 2.6.1.13; ORNITHINE-GLU-AMINOTRANSFERASE-RXN)
   enzyme: ornithine aminotransferase, encoded by Zm00039ab050930
4. L-glutamate 5-semialdehyde <=> H+ + H2O + (S)-1-pyrroline-5-carboxylate (SPONTPRO-RXN; spontaneous)
   follows step 2
5. (S)-1-pyrroline-5-carboxylate + NAD(P)H + 2 H+ => L-proline + NAD(P)+ (EC 1.5.1.2; PYRROLINECARBREDUCT-RXN)
   enzyme: pyrroline-5-carboxylate reductase, encoded by Zm00039ab142760

Genes (6): Zm00039ab139570, Zm00039ab295410, Zm00039ab355030, Zm00039ab375620, Zm00039ab050930, Zm00039ab142760

Identifier: PWY-3341
Pathway class: L-proline Biosynthesis
Evidence in the reference record: experimental
References: PMID 8022935, 1384052, 9576796, 8103048, 15032841, 12602867, 14742440

Summary (from the reference record of this pathway):
In addition to be a major constituent of proteins, proline also acts as an osmotic protectant in bacteria, plants and animals that are under osmotic stress. In Arabidopsis, proline can account for up to 20% of the free amino acid pool after salt stress[PMID 8022935]. There are two alternative routes in proline biosynthesis in higher plants: the ornithine and the glutamate pathways. It is also known that, as in plants, both ornithine and glutamate are precursors of proline biosynthesis in microorganisms and mammals. The plant glutamate pathway differs from that in bacteria and human. In bacteria and human, the conversion of glutamate to glutamate-5-semialdehyde (GSA) is catalyzed by two enzymes via two consecutive reactions, whereas, in higher plants the conversion is catalyzed by a bi-functional enzyme in a single reaction[PMID 1384052]. Many research activities have been devoted to understand the relative contributions of the two alternative pathways to the increased proline accumulations under stress. Measurement of free proline content and gene expression and enzyme activity levels from salt-stress treated plants[PMID 9576796] showed that in young Arabidopsis plants, both the ornithine and the glutamate pathways contribute to the increase of proline level during osmotic stress, whereas, in adult plants, only the glutamate pathway plays an important role in proline accumulation. The decreased ornithine aminotransferase (OAT) and increased pyrroline-5-carboxylate synthetase (P5CS) transcripts level in salt-stressed month bean plants suggested that the glutamate pathway is the major contributor in proline accumulation upon osmotic stress[PMID 8103048]. The same study also found that the glutamate pathway is upregulated under nitrogen limitation, whereas, the ornithine pathway is prominent under high nitrogen input. Studies of transcripts level of P5CS and OAT and their correlations with the free proline content in Medicago, however, suggested that both the ornithine and the glutamate pathways contribute to the osmotic stress-induced proline accumulation[PMID 15032841]. Abscisic acid (ABA) and salt stress stimulate proline biosynthesis in plants[PMID 12602867]. On the other hand, phospholipase D (PLD) was shown a negative regulator of proline biosynthesis in Arabidopsis thaliana[PMID 14742440]. The first reaction catalyzed by P5CS is the rate-limiting step. P5CS is primarily regulated at the transcriptional level[PMID 9351242].
